Malaria - Peromyscus maniculatus bairdii (prairie deer mouse)
KEGG pathway pmav05144
Organism: Peromyscus maniculatus bairdii (prairie deer mouse) (Eukaryotes > Animals > Mammals > Rodents)
Projected from a reference pathway through KEGG orthologs, so not all of it need apply to this organism.
Only part of this genome's gene assignments is listed here.
Class: Human Diseases > Infectious disease: parasitic

## Interactions and regulation (reference wiring, genes placed by orthology)
Tlr9 activates Myd88.
Tlr2 activates Myd88.
Hgf activates Met.

## Genes
Tnf (102917922): tumor necrosis factor superfamily, member 2 [K03156]
Cd40lg (102919953): (RefSeq) CD40 ligand [K03161]
Il1b (102908066): interleukin 1 beta [K04519]
Lrp1 (102919962): (RefSeq) prolow-density lipoprotein receptor-related protein 1 [K04550]
Comp (102914983): cartilage oligomeric matrix protein isoform X1 [K04659]
Thbs3 (102919256): thrombospondin-3 isoform X1 [K04659]
Thbs4 (102920013): thrombospondin-4 [K04659]
Thbs2 (102920697): thrombospondin-2 [K04659]
Ifng (102918129): interferon gamma [K04687]
Myd88 (102920959): myeloid differentiation primary response protein MyD88 [K04729]
Met (102921464): (RefSeq) hepatocyte growth factor receptor isoform X1 [K05099; EC 2.7.10.1]
Il6 (102913228): interleukin 6 [K05405]
Il12a (102921500): interleukin 12A [K05406]
Il10 (102919059): interleukin 10 [K05443]
Hgf (102904597): hepatocyte growth factor [K05460]
Itgal (102910437): (RefSeq) integrin alpha-L isoform X1 [K05718]
Sdc1 (102911819): syndecan-1 isoform X1 [K06257]
Cd36 (102926957): (RefSeq) platelet glycoprotein 4 [K06259]
Itgb2 (102906339): (RefSeq) integrin beta-2 [K06464]
Selp (102908308): (RefSeq) P-selectin isoform X1 [K06496]
Cd81 (102902988): (RefSeq) CD81 antigen [K06508]
Vcam1 (102915151): (RefSeq) vascular cell adhesion protein 1 [K06527]
Gypc (102903596): (RefSeq) glycophorin-C [K06576]
Tlr2 (102920333): (RefSeq) toll-like receptor 2 isoform X2 [K10159]
Tlr9 (143274325): (RefSeq) toll-like receptor 9 [K10161]
Tgfb1 (102929158): transforming growth factor beta-1 [K13375]
Tgfb2 (102927269): transforming growth factor beta-2 [K13376]
Tgfb3 (102916871): transforming growth factor beta-3 [K13377]
102929018: hemoglobin subunit beta [K13823]
Sdc2 (102903090): syndecan-2 isoform X1 [K16336]
Thbs1 (102923190): thrombospondin-1 [K16857]
